# Predicted complex ATP1A2-HYCC1-P2RY8-SLC12A8
Organism: Homo sapiens
Complex Portal accession: CPX-14298

Components:
1. SLC12A8 (Solute carrier family 12 member 8, UniProt A0AV02)
2. ATP1A2 (Sodium/potassium-transporting ATPase subunit alpha-2, UniProt P50993)
3. P2RY8 (S-geranylgeranyl-glutathione receptor P2RY8, UniProt Q86VZ1)
4. HYCC1 (Hyccin, UniProt Q9BYI3)

hu.MAP: huMAP3_09109.1
Evidence: machine learning method evidence used in automatic assertion (ECO:0008004)